EMBL GEMs Microbulbifer thermotolerans DAU221: Lipopolysaccharide Biosynthesis / Recycling
Organism: Microbulbifer thermotolerans DAU221
15 reactions and 13 genes.
The model file names no subsystems; reactions are grouped by the subsystem or pathway that their identifiers have in BiGG, VMH, KEGG or MetaCyc, so a group may be only a fragment of its pathway.

1. 3-deoxy -D-manno-octulosonic -acid 8-phosphate synthase, EC 2.5.1.55
   D-Arabinose 5-phosphate + H2O + Phosphoenolpyruvate => 3-Deoxy-D-manno-octulosonate 8-phosphate + Phosphate  (cytosol)
   Genes: kdsA

2. 3-deoxy-manno-octulosonate-8-phosphatase, EC 3.1.3.45
   H2O + 3-Deoxy-D-manno-octulosonate 8-phosphate => 3-Deoxy-D-manno-2-octulosonate + Phosphate  (cytosol)
   Genes: A3224_RS05040

3. 3-deoxy-manno-octulosonate cytidylyltransferase, EC 2.7.7.38
   CTP + 3-Deoxy-D-manno-2-octulosonate => CMP-3-deoxy-D-manno-octulosonate + Diphosphate  (cytosol)
   Genes: kdsB

4. 3-deoxy-D-manno-octulosonic acid transferase, EC 2.4.99.12
   CMP-3-deoxy-D-manno-octulosonate + 2,3,2'3'-Tetrakis(beta-hydroxymyristoyl)-D-glucosaminyl-1,6-beta-D-glucosamine 1,4'-bisphosphate => CMP + H+ + KDO-lipid IV(A)  (cytosol)
   Genes: waaA

5. 3-deoxy-D-manno-octulosonic acid transferase, EC 2.4.99.13
   CMP-3-deoxy-D-manno-octulosonate + KDO-lipid IV(A) => CMP + H+ + KDO(2)-lipid IV(A)  (cytosol)
   Genes: waaA

6. Endotoxin Synthesis (lauroyl transferase), EC 2.3.1.241
   Dodecanoyl-ACP (n-C12:0ACP) + KDO(2)-lipid IV(A) => Acyl carrier protein + KDO(2)-lipid IV(A) with laurate  (cytosol)
   Genes: lpxL

7. UDP-N-acetylglucosamine acyltransferase, EC 2.3.1.129
   (R)-3-Hydroxytetradecanoyl-[acyl-carrier protein] + UDP-N-acetyl-D-glucosamine <=> Acyl carrier protein + UDP-3-O-(3-hydroxytetradecanoyl)-N-acetylglucosamine  (cytosol)
   Genes: lpxA or (acpP and lpxA)

8. UDP-3-O-acetylglucosamine deacetylase, EC 3.5.1.108
   H2O + UDP-3-O-(3-hydroxytetradecanoyl)-N-acetylglucosamine => Acetate + UDP-3-O-(3-hydroxytetradecanoyl)-D-glucosamine  (cytosol)
   Genes: lpxC

9. UDP-3-O-(3-hydroxymyristoyl)glucosamine acyltransferase, EC 2.3.1.191
   (R)-3-Hydroxytetradecanoyl-[acyl-carrier protein] + UDP-3-O-(3-hydroxytetradecanoyl)-D-glucosamine => Acyl carrier protein + H+ + UDP-2,3-bis(3-hydroxytetradecanoyl)glucosamine  (cytosol)
   Genes: lpxD

10. Lipid A disaccaride synthase, EC 2.4.1.182
   2,3-Bis(3-hydroxytetradecanoyl)-beta-D-glucosaminyl 1-phosphate + UDP-2,3-bis(3-hydroxytetradecanoyl)glucosamine => H+ + Lipid A Disaccharide + UDP  (cytosol)
   Genes: lpxB

11. Tetraacyldisaccharide 4'kinase, EC 2.7.1.130
   ATP + Lipid A Disaccharide => ADP + H+ + 2,3,2'3'-Tetrakis(beta-hydroxymyristoyl)-D-glucosaminyl-1,6-beta-D-glucosamine 1,4'-bisphosphate  (cytosol)
   Genes: lpxK

12. UDP-sugar hydrolase, EC 3.6.1.54
   H2O + UDP-2,3-bis(3-hydroxytetradecanoyl)glucosamine => 2 H+ + 2,3-Bis(3-hydroxytetradecanoyl)-beta-D-glucosaminyl 1-phosphate + UMP  (cytosol)
   Genes: A3224_RS04710 or A3224_RS08930

13. Endotoxin Synthesis (myristoyl transferase), EC 2.3.1.243
   KDO(2)-lipid IV(A) with laurate + Myristoyl-ACP (n-C14:0ACP) => Acyl carrier protein + KDO(2)-lipid (A)  (cytosol)

14. Lipid A transport via ABC system (periplasm)
   ATP [cytosol] + H2O [cytosol] + KDO(2)-lipid (A) [cytosol] => ADP [cytosol] + H+ [cytosol] + Phosphate [cytosol] + KDO(2)-lipid (A) [periplasm]

15. Lipid A transport via vector (periplasm to extracellular)
   KDO(2)-lipid (A) [periplasm] => KDO(2)-lipid (A) [extracellular space]